AGORA2 Yokenella regensburgei ATCC 43003: Glycerophospholipid metabolism (part 1 of 2)
Organism: Yokenella regensburgei ATCC 43003
191 reactions and 29 genes.

1. 14-methyl-hexa-decanoyl-ACP[acyl-carrier-protein] transferase, EC 2.3.1.180
   14-methyl-hexa-decanoyl-ACP + CoA <-> acyl carrier protein + fa12coa,Anteiso-C17:0 CoA Anteisoheptadecanoyl-CoA  (cytosol)
   Genes: g.23117.CDS.2514

2. 2-methylbutanoyl-CoA[acyl-carrier-protein] transferase, EC 2.3.1.180
   2-methylbutanoyl-CoA(4-) + acyl carrier protein <-> 2-methylbutanoyl-ACP,2-methylbutyryl-ACP + CoA  (cytosol)
   Genes: g.23117.CDS.2514

3. 12-methyl-tetra-decanoyl-ACP[acyl-carrier-protein] transferase, EC 2.3.1.180
   12-methyl-tetra-decanoyl-ACP + CoA <-> acyl carrier protein + fa4coa,Anteiso-C15:0 CoA Anteisopentadecanoyl-CoA  (cytosol)
   Genes: g.23117.CDS.2514

4. 2-methylpropionyl-CoA[acyl-carrier-protein] transferase, EC 2.3.1.180
   acyl carrier protein + isobutyryl-CoA(4-) <-> 2-methylpropionyl-ACP,isobutyryl-ACP + CoA  (cytosol)
   Genes: g.23117.CDS.2514

5. 14-methyl-pentadecanoyl-ACP[acyl-carrier-protein] transferase, EC 2.3.1.180
   14-methyl-pentadecanoyl-ACP + CoA <-> acyl carrier protein + fa6coa,Iso-C16:0 CoA Isohexadecanoyl-CoA  (cytosol)
   Genes: g.23117.CDS.2514

6. 15-methyl-hexa-decanoyl-ACP[acyl-carrier-protein] transferase, EC 2.3.1.180
   15-methyl-hexa-decanoyl-ACP + CoA <-> acyl carrier protein + fa11coa, Iso-C17:0 CoA Isoheptadecanoyl-CoA  (cytosol)
   Genes: g.23117.CDS.2514

7. 13-methyl-tetra-decanoyl-ACP[acyl-carrier-protein] transferase, EC 2.3.1.180
   13-methyl-tetra-decanoyl-ACP + CoA <-> acyl carrier protein + fa3coa,Iso-C15:0 CoA Isopentadecanoyl-CoA  (cytosol)
   Genes: g.23117.CDS.2514

8. 12-methyl-tridecanoyl-ACP[acyl-carrier-protein] transferase, EC 2.3.1.180
   12-methyl-tridecanoyl-ACP + CoA <-> acyl carrier protein + fa1coa,Iso-C14:0 CoA Isotetradecanoyl-CoA  (cytosol)
   Genes: g.23117.CDS.2514

9. 3-methylbutanoyl-CoA[acyl-carrier-protein] transferase, EC 2.3.1.180
   acyl carrier protein + Isovaleryl-CoA <-> 3-methylbutanoyl-ACP,isovaleryl-ACP + CoA  (cytosol)
   Genes: g.23117.CDS.2514

10. hexadecanoyl-ACP[acyl-carrier-protein] transferase, EC 2.3.1.180
   CoA + Palmitoyl-ACP (n-C16:0ACP) <-> acyl carrier protein + Palmitoyl-CoA (n-C16:0CoA)  (cytosol)
   Genes: g.23117.CDS.2514

11. stearyl-ACP[acyl-carrier-protein] transferase, EC 2.3.1.180
   CoA + Octadecanoyl-ACP (n-C18:0ACP) <-> acyl carrier protein + Stearoyl-CoA (n-C18:0CoA)  (cytosol)
   Genes: g.23117.CDS.2514

12. tetradecanoyl-ACP[acyl-carrier-protein] transferase, EC 2.3.1.180
   CoA + Myristoyl-ACP (n-C14:0ACP) <-> acyl carrier protein + Tetradecanoyl-CoA (n-C14:0CoA)  (cytosol)
   Genes: g.23117.CDS.2514

13. myristoyl-1-acylglycerol-3-phosphate O-acyltransferase, EC 2.3.1.51
   1-tetradecanoyl-sn-glycerol 3-phosphate + Tetradecanoyl-CoA (n-C14:0CoA) -> CoA + 1,2-ditetradecanoyl-sn-glycerol 3-phosphate  (cytosol)
   Genes: g.23117.CDS.1460

14. CDP-diacylglycerol synthetase (n-C14:0), EC 2.7.7.41
   CTP + H+ + 1,2-ditetradecanoyl-sn-glycerol 3-phosphate -> CDP-1,2-ditetradecanoylglycerol + Diphosphate  (cytosol)
   Genes: g.23117.CDS.23

15. CDP-Diacylglycerol pyrophostatase (n-C14:0), EC 3.6.1.26
   CDP-1,2-ditetradecanoylglycerol + H2O -> CMP + 2 H+ + 1,2-ditetradecanoyl-sn-glycerol 3-phosphate  (cytosol)
   Genes: g.23117.CDS.1184 or g.23117.CDS.3691

16. Phosphatidylglycerol synthase (n-C14:0), EC 2.7.8.5
   CDP-1,2-ditetradecanoylglycerol + Glycerol 3-phosphate -> CMP + H+ + Phosphatidylglycerophosphate (ditetradecanoyl, n-C14:0)  (cytosol)
   Genes: g.23117.CDS.3535

17. phosphatidylglycerol phosphate phosphatase (n-C14:0), EC 3.1.3.27
   H2O + Phosphatidylglycerophosphate (ditetradecanoyl, n-C14:0) -> Phosphatidylglycerol (ditetradecanoyl, n-C14:0) + phosphate  (cytosol)
   Genes: g.23117.CDS.2412 or g.23117.CDS.3476

18. myristoyl-cardiolipin synthase, EC 2.7.8.-
   2 Phosphatidylglycerol (ditetradecanoyl, n-C14:0) <-> cardiolipin (tetratetradecanoyl, n-C14:0) + Glycerol  (cytosol)
   Genes: g.23117.CDS.3811 or g.23117.CDS.2727

19. palmitoyl-cardiolipin synthase, EC 2.7.8.-
   2 Phosphatidylglycerol (dihexadecanoyl, n-C16:0) <-> cardiolipin (tetrahexadecanoyl, n-C16:0) + Glycerol  (cytosol)
   Genes: g.23117.CDS.3811 or g.23117.CDS.2727

20. stearoyl-cardiolipin synthase, EC 2.7.8.-
   2 Phosphatidylglycerol (dioctadecanoyl, n-C18:0) <-> cardiolipin (tetraoctadecanoyl, n-C18:0) + Glycerol  (cytosol)
   Genes: g.23117.CDS.3811 or g.23117.CDS.2727

21. anteisopentadecanoyl-cardiolipin synthase, EC 2.7.8.-
   2 Phosphatidylglycerol (12-methyl-tetradecanoyl, anteiso-C15) <-> cardiolipin (12-methyl-tetradecanoyl, anteiso-C15) + Glycerol  (cytosol)
   Genes: g.23117.CDS.2727 or g.23117.CDS.3811

22. anteisoheptadecanoyl-cardiolipin synthase, EC 2.7.8.-
   2 Phosphatidylglycerol (14-methyl-hexadecanoyl, anteiso-C17) <-> cardiolipin (14-methyl-hexadecanoyl, anteiso-C17) + Glycerol  (cytosol)
   Genes: g.23117.CDS.2727 or g.23117.CDS.3811

23. isotetradecanoyl-cardiolipin synthase, EC 2.7.8.-
   2 Phosphatidylglycerol (12-methyltridecanoyl, iso-C14) <-> cardiolipin (12-methyl-tridecanoyl, iso-C14) + Glycerol  (cytosol)
   Genes: g.23117.CDS.2727 or g.23117.CDS.3811

24. isopentadecanoyl-cardiolipin synthase, EC 2.7.8.-
   2 Phosphatidylglycerol (13-methyltetradecanoyl, iso-C15) <-> cardiolipin (13-methyl-tetradecanoyl, iso-C15) + Glycerol  (cytosol)
   Genes: g.23117.CDS.3811 or g.23117.CDS.2727

25. isohexadecanoyl-cardiolipin synthase, EC 2.7.8.-
   2 Phosphatidylglycerol (14-methylpentadecanoyl, iso-C16) <-> cardiolipin (14-methyl-pentadecanoyl, iso-C16) + Glycerol  (cytosol)
   Genes: g.23117.CDS.3811 or g.23117.CDS.2727

26. isoheptadecanoyl-cardiolipin synthase, EC 2.7.8.-
   2 Phosphatidylglycerol (15-methyl-hexadecanoyl, iso-C17) <-> cardiolipin (15-methyl-hexadecanoyl, iso-C17) + Glycerol  (cytosol)
   Genes: g.23117.CDS.3811 or g.23117.CDS.2727

27. Glycerol Kinase, EC 2.7.1.30
   ATP + Glycerol -> ADP + Glycerol 3-phosphate + H+  (cytosol)
   Genes: g.23117.CDS.1471

28. glycerol-3-phosphate acyltransferase (C12:0), EC 2.3.1.15
   Dodecanoyl-ACP (n-C12:0ACP) + Glycerol 3-phosphate -> 1-acyl-sn-glycerol 3-phosphate(2-) + acyl carrier protein  (cytosol)
   Genes: g.23117.CDS.161 or (g.23117.CDS.1491 and g.23117.CDS.2363)

29. 1-tetradecanoyl-sn-glycerol 3-phosphate O-acyltransferase (n-C12:0), EC 2.3.1.51
   1-acyl-sn-glycerol 3-phosphate(2-) + Dodecanoyl-ACP (n-C12:0ACP) -> acyl carrier protein + 1,2-didodecanoyl-sn-glycerol 3-phosphate  (cytosol)
   Genes: g.23117.CDS.1460

30. CDP-diacylglycerol synthetase (n-C12:0), EC 2.7.7.41
   CTP + H+ + 1,2-didodecanoyl-sn-glycerol 3-phosphate -> CDP-1,2-didodecanoylglycerol + Diphosphate  (cytosol)
   Genes: g.23117.CDS.23

31. CDP-Diacylglycerol pyrophostatase (n-C12:0), EC 3.6.1.26
   CDP-1,2-didodecanoylglycerol + H2O -> CMP + 2 H+ + 1,2-didodecanoyl-sn-glycerol 3-phosphate  (cytosol)
   Genes: g.23117.CDS.1184 or g.23117.CDS.3691

32. Phosphatidylglycerol synthase (n-C12:0), EC 2.7.8.5
   CDP-1,2-didodecanoylglycerol + Glycerol 3-phosphate -> CMP + H+ + Phosphatidylglycerophosphate (didodecanoyl, n-C12:0)  (cytosol)
   Genes: g.23117.CDS.3535

33. phosphatidylglycerol phosphate phosphatase (n-C14:0), EC 3.1.3.27
   H2O + Phosphatidylglycerophosphate (didodecanoyl, n-C12:0) -> Phosphatidylglycerol (didodecanoyl, n-C12:0) + phosphate  (cytosol)
   Genes: g.23117.CDS.2412 or g.23117.CDS.3476

34. Phosphatidylserine syntase (n-C12:0), EC 2.7.8.8
   CDP-1,2-didodecanoylglycerol + L-serine -> CMP + H+ + phosphatidylserine (didodecanoyl, n-C12:0)  (cytosol)
   Genes: g.23117.CDS.4094

35. Phosphatidylserine decarboxylase (n-C12:0), EC 4.1.1.65
   H+ + phosphatidylserine (didodecanoyl, n-C12:0) -> CO2 + phosphatidylethanolamine (didodecanoyl, n-C12:0)  (cytosol)
   Genes: g.23117.CDS.75

36. Lysophospholipase L1 (2-acylglycerophosphotidate, n-C12:0), EC 3.1.1.5
   1-acyl-sn-glycerol 3-phosphate(2-) + H2O -> laurate + Glycerol 3-phosphate + H+  (cytosol)
   Genes: g.23117.CDS.618

37. glycerol-3-phosphate acyltransferase (C14:0), EC 2.3.1.15
   Glycerol 3-phosphate + Myristoyl-ACP (n-C14:0ACP) -> 1-tetradecanoyl-sn-glycerol 3-phosphate + acyl carrier protein  (cytosol)
   Genes: g.23117.CDS.161 or (g.23117.CDS.2363 and g.23117.CDS.1491)

38. 1-tetradecanoyl-sn-glycerol 3-phosphate O-acyltransferase (n-C14:0), EC 2.3.1.51
   1-tetradecanoyl-sn-glycerol 3-phosphate + Myristoyl-ACP (n-C14:0ACP) -> acyl carrier protein + 1,2-ditetradecanoyl-sn-glycerol 3-phosphate  (cytosol)
   Genes: g.23117.CDS.1460

39. Lysophospholipase L1 (2-acylglycerophosphotidate, n-C14:0), EC 3.1.1.5
   1-tetradecanoyl-sn-glycerol 3-phosphate + H2O -> Glycerol 3-phosphate + H+ + tetradecanoate (n-C14:0)  (cytosol)
   Genes: g.23117.CDS.618

40. glycerol-3-phosphate acyltransferase (C14:1), EC 2.3.1.15
   Glycerol 3-phosphate + cis-tetradec-7-enoyl-[acyl-carrier protein] (n-C14:1) -> 1-tetradec-7-enoyl-sn-glycerol 3-phosphate + acyl carrier protein  (cytosol)
   Genes: g.23117.CDS.161 or (g.23117.CDS.1491 and g.23117.CDS.2363)

41. 1-tetradec-7-enoyl-sn-glycerol 3-phosphate O-acyltransferase (n-C14:1), EC 2.3.1.51
   1-tetradec-7-enoyl-sn-glycerol 3-phosphate + cis-tetradec-7-enoyl-[acyl-carrier protein] (n-C14:1) -> acyl carrier protein + 1,2-ditetradec-7-enoyl-sn-glycerol 3-phosphate  (cytosol)
   Genes: g.23117.CDS.1460

42. CDP-diacylglycerol synthetase (n-C14:1), EC 2.7.7.41
   CTP + H+ + 1,2-ditetradec-7-enoyl-sn-glycerol 3-phosphate -> CDP-1,2-ditetradec-7-enoylglycerol + Diphosphate  (cytosol)
   Genes: g.23117.CDS.23

43. CDP-Diacylglycerol pyrophostatase (n-C14:1), EC 3.6.1.26
   CDP-1,2-ditetradec-7-enoylglycerol + H2O -> CMP + 2 H+ + 1,2-ditetradec-7-enoyl-sn-glycerol 3-phosphate  (cytosol)
   Genes: g.23117.CDS.3691 or g.23117.CDS.1184

44. Phosphatidylglycerol synthase (n-C14:1), EC 2.7.8.5
   CDP-1,2-ditetradec-7-enoylglycerol + Glycerol 3-phosphate -> CMP + H+ + Phosphatidylglycerophosphate (ditetradec-7-enoyl, n-C14:1)  (cytosol)
   Genes: g.23117.CDS.3535

45. phosphatidylglycerol phosphate phosphatase (n-C14:1), EC 3.1.3.27
   H2O + Phosphatidylglycerophosphate (ditetradec-7-enoyl, n-C14:1) -> Phosphatidylglycerol (ditetradec-7-enoyl, n-C14:1) + phosphate  (cytosol)
   Genes: g.23117.CDS.2412 or g.23117.CDS.3476

46. Phosphatidylserine syntase (n-C14:1), EC 2.7.8.8
   CDP-1,2-ditetradec-7-enoylglycerol + L-serine -> CMP + H+ + phosphatidylserine (ditetradec-7-enoyl, n-C14:1)  (cytosol)
   Genes: g.23117.CDS.4094

47. Phosphatidylserine decarboxylase (n-C14:1), EC 4.1.1.65
   H+ + phosphatidylserine (ditetradec-7-enoyl, n-C14:1) -> CO2 + phosphatidylethanolamine (ditetradec-7-enoyl, n-C14:1)  (cytosol)
   Genes: g.23117.CDS.75

48. Lysophospholipase L1 (2-acylglycerophosphotidate, n-C14:1), EC 3.1.1.5
   1-tetradec-7-enoyl-sn-glycerol 3-phosphate + H2O -> Glycerol 3-phosphate + H+ + tetradecenoate (n-C14:1)  (cytosol)
   Genes: g.23117.CDS.618

49. glycerol-3-phosphate acyltransferase (C16:0), EC 2.3.1.15
   Glycerol 3-phosphate + Palmitoyl-ACP (n-C16:0ACP) -> 1-hexadecanoyl-sn-glycerol 3-phosphate + acyl carrier protein  (cytosol)
   Genes: g.23117.CDS.161 or (g.23117.CDS.2363 and g.23117.CDS.1491)

50. palmitoyl-1-acylglycerol-3-phosphate O-acyltransferase, EC 2.3.1.51
   1-hexadecanoyl-sn-glycerol 3-phosphate + Palmitoyl-CoA (n-C16:0CoA) -> CoA + 1,2-dihexadecanoyl-sn-glycerol 3-phosphate  (cytosol)
   Genes: g.23117.CDS.1460

51. CDP-diacylglycerol synthetase (n-C16:0), EC 2.7.7.41
   CTP + H+ + 1,2-dihexadecanoyl-sn-glycerol 3-phosphate -> CDP-1,2-dihexadecanoylglycerol + Diphosphate  (cytosol)
   Genes: g.23117.CDS.23

52. CDP-Diacylglycerol pyrophostatase (n-C16:0), EC 3.6.1.26
   CDP-1,2-dihexadecanoylglycerol + H2O -> CMP + 2 H+ + 1,2-dihexadecanoyl-sn-glycerol 3-phosphate  (cytosol)
   Genes: g.23117.CDS.3691 or g.23117.CDS.1184

53. Phosphatidylglycerol synthase (n-C16:0), EC 2.7.8.5
   CDP-1,2-dihexadecanoylglycerol + Glycerol 3-phosphate -> CMP + H+ + Phosphatidylglycerophosphate (dihexadecanoyl, n-C16:0)  (cytosol)
   Genes: g.23117.CDS.3535

54. phosphatidylglycerol phosphate phosphatase (n-C16:0), EC 3.1.3.27
   H2O + Phosphatidylglycerophosphate (dihexadecanoyl, n-C16:0) -> Phosphatidylglycerol (dihexadecanoyl, n-C16:0) + phosphate  (cytosol)
   Genes: g.23117.CDS.2412 or g.23117.CDS.3476

55. Phosphatidylserine syntase (n-C16:0), EC 2.7.8.8
   CDP-1,2-dihexadecanoylglycerol + L-serine -> CMP + H+ + phosphatidylserine (dihexadecanoyl, n-C16:0)  (cytosol)
   Genes: g.23117.CDS.4094

56. Phosphatidylserine decarboxylase (n-C16:0), EC 4.1.1.65
   H+ + phosphatidylserine (dihexadecanoyl, n-C16:0) -> CO2 + phosphatidylethanolamine (dihexadecanoyl, n-C16:0)  (cytosol)
   Genes: g.23117.CDS.75

57. 1-hexadecanoyl-sn-glycerol 3-phosphate O-acyltransferase (n-C16:0), EC 2.3.1.51
   1-hexadecanoyl-sn-glycerol 3-phosphate + Palmitoyl-ACP (n-C16:0ACP) -> acyl carrier protein + 1,2-dihexadecanoyl-sn-glycerol 3-phosphate  (cytosol)
   Genes: g.23117.CDS.1460

58. Lysophospholipase L1 (2-acylglycerophosphotidate, n-C16:0), EC 3.1.1.5
   1-hexadecanoyl-sn-glycerol 3-phosphate + H2O -> Glycerol 3-phosphate + H+ + Hexadecanoate (n-C16:0)  (cytosol)
   Genes: g.23117.CDS.618

59. glycerol-3-phosphate acyltransferase (C16:1), EC 2.3.1.15
   Glycerol 3-phosphate + cis-hexadec-9-enoyl-[acyl-carrier protein] (n-C16:1) -> 1-hexadec-9-enoyl-sn-glycerol 3-phosphate + acyl carrier protein  (cytosol)
   Genes: g.23117.CDS.161 or (g.23117.CDS.1491 and g.23117.CDS.2363)

60. 1-hexadec-7-enoyl-sn-glycerol 3-phosphate O-acyltransferase (n-C16:1), EC 2.3.1.51
   1-hexadec-9-enoyl-sn-glycerol 3-phosphate + cis-hexadec-9-enoyl-[acyl-carrier protein] (n-C16:1) -> acyl carrier protein + 1,2-dihexadec-9-enoyl-sn-glycerol 3-phosphate  (cytosol)
   Genes: g.23117.CDS.1460

61. CDP-diacylglycerol synthetase (n-C16:1), EC 2.7.7.41
   CTP + H+ + 1,2-dihexadec-9-enoyl-sn-glycerol 3-phosphate -> CDP-1,2-dihexadec-9-enoylglycerol + Diphosphate  (cytosol)
   Genes: g.23117.CDS.23

62. CDP-Diacylglycerol pyrophostatase (n-C16:1), EC 3.6.1.26
   CDP-1,2-dihexadec-9-enoylglycerol + H2O -> CMP + 2 H+ + 1,2-dihexadec-9-enoyl-sn-glycerol 3-phosphate  (cytosol)
   Genes: g.23117.CDS.1184 or g.23117.CDS.3691

63. Phosphatidylglycerol synthase (n-C16:1), EC 2.7.8.5
   CDP-1,2-dihexadec-9-enoylglycerol + Glycerol 3-phosphate -> CMP + H+ + Phosphatidylglycerophosphate (dihexadec-9-enoyl, n-C16:1)  (cytosol)
   Genes: g.23117.CDS.3535

64. phosphatidylglycerol phosphate phosphatase (n-C16:1), EC 3.1.3.27
   H2O + Phosphatidylglycerophosphate (dihexadec-9-enoyl, n-C16:1) -> Phosphatidylglycerol (dihexadec-9-enoyl, n-C16:1) + phosphate  (cytosol)
   Genes: g.23117.CDS.2412 or g.23117.CDS.3476

65. Phosphatidylserine syntase (n-C16:1), EC 2.7.8.8
   CDP-1,2-dihexadec-9-enoylglycerol + L-serine -> CMP + H+ + phosphatidylserine (dihexadec-9-enoyl, n-C16:1)  (cytosol)
   Genes: g.23117.CDS.4094

66. Phosphatidylserine decarboxylase (n-C16:1), EC 4.1.1.65
   H+ + phosphatidylserine (dihexadec-9-enoyl, n-C16:1) -> CO2 + phosphatidylethanolamine (dihexadec-9enoyl, n-C16:1)  (cytosol)
   Genes: g.23117.CDS.75

67. Lysophospholipase L1 (2-acylglycerophosphotidate, n-C16:1), EC 3.1.1.5
   1-hexadec-9-enoyl-sn-glycerol 3-phosphate + H2O -> Glycerol 3-phosphate + H+ + Hexadecenoate (n-C16:1)  (cytosol)
   Genes: g.23117.CDS.618

68. glycerol-3-phosphate acyltransferase (C18:0), EC 2.3.1.15
   Glycerol 3-phosphate + Octadecanoyl-ACP (n-C18:0ACP) -> 1-octadecanoyl-sn-glycerol 3-phosphate + acyl carrier protein  (cytosol)
   Genes: g.23117.CDS.161 or (g.23117.CDS.1491 and g.23117.CDS.2363)

69. stearoyl-1-acylglycerol-3-phosphate O-acyltransferase, EC 2.3.1.51
   1-octadecanoyl-sn-glycerol 3-phosphate + Stearoyl-CoA (n-C18:0CoA) -> CoA + 1,2-dioctadecanoyl-sn-glycerol 3-phosphate  (cytosol)
   Genes: g.23117.CDS.1460

70. CDP-diacylglycerol synthetase (n-C18:0), EC 2.7.7.41
   CTP + H+ + 1,2-dioctadecanoyl-sn-glycerol 3-phosphate -> CDP-1,2-dioctadecanoylglycerol + Diphosphate  (cytosol)
   Genes: g.23117.CDS.23

71. CDP-Diacylglycerol pyrophostatase (n-C18:0), EC 3.6.1.26
   CDP-1,2-dioctadecanoylglycerol + H2O -> CMP + 2 H+ + 1,2-dioctadecanoyl-sn-glycerol 3-phosphate  (cytosol)
   Genes: g.23117.CDS.3691 or g.23117.CDS.1184

72. Phosphatidylglycerol synthase (n-C18:0), EC 2.7.8.5
   CDP-1,2-dioctadecanoylglycerol + Glycerol 3-phosphate -> CMP + H+ + Phosphatidylglycerophosphate (dioctadecanoyl, n-C18:0)  (cytosol)
   Genes: g.23117.CDS.3535

73. phosphatidylglycerol phosphate phosphatase (n-C18:0), EC 3.1.3.27
   H2O + Phosphatidylglycerophosphate (dioctadecanoyl, n-C18:0) -> Phosphatidylglycerol (dioctadecanoyl, n-C18:0) + phosphate  (cytosol)
   Genes: g.23117.CDS.2412 or g.23117.CDS.3476

74. Phosphatidylserine syntase (n-C18:0), EC 2.7.8.8
   CDP-1,2-dioctadecanoylglycerol + L-serine -> CMP + H+ + phosphatidylserine (dioctadecanoyl, n-C18:0)  (cytosol)
   Genes: g.23117.CDS.4094

75. Phosphatidylserine decarboxylase (n-C18:0), EC 4.1.1.65
   H+ + phosphatidylserine (dioctadecanoyl, n-C18:0) -> CO2 + phosphatidylethanolamine (dioctadecanoyl, n-C18:0)  (cytosol)
   Genes: g.23117.CDS.75

76. 1-octadecanoyl-sn-glycerol 3-phosphate O-acyltransferase (n-C18:0), EC 2.3.1.51
   1-octadecanoyl-sn-glycerol 3-phosphate + Octadecanoyl-ACP (n-C18:0ACP) -> acyl carrier protein + 1,2-dioctadecanoyl-sn-glycerol 3-phosphate  (cytosol)
   Genes: g.23117.CDS.1460

77. Lysophospholipase L1 (2-acylglycerophosphotidate, n-C18:0), EC 3.1.1.5
   1-octadecanoyl-sn-glycerol 3-phosphate + H2O -> Glycerol 3-phosphate + H+ + octadecanoate (n-C18:0)  (cytosol)
   Genes: g.23117.CDS.618

78. glycerol-3-phosphate acyltransferase (C18:1), EC 2.3.1.15
   Glycerol 3-phosphate + cis-octadec-11-enoyl-[acyl-carrier protein] (n-C18:1) -> 1-octadec-11-enoyl-sn-glycerol 3-phosphate + acyl carrier protein  (cytosol)
   Genes: g.23117.CDS.161 or (g.23117.CDS.2363 and g.23117.CDS.1491)

79. 1-octadec-7-enoyl-sn-glycerol 3-phosphate O-acyltransferase (n-C18:1), EC 2.3.1.51
   1-octadec-11-enoyl-sn-glycerol 3-phosphate + cis-octadec-11-enoyl-[acyl-carrier protein] (n-C18:1) -> acyl carrier protein + 1,2-dioctadec-11-enoyl-sn-glycerol 3-phosphate  (cytosol)
   Genes: g.23117.CDS.1460

80. CDP-diacylglycerol synthetase (n-C18:1), EC 2.7.7.41
   CTP + H+ + 1,2-dioctadec-11-enoyl-sn-glycerol 3-phosphate -> CDP-1,2-dioctadec-11-enoylglycerol + Diphosphate  (cytosol)
   Genes: g.23117.CDS.23

81. CDP-Diacylglycerol pyrophostatase (n-C18:1), EC 3.6.1.26
   CDP-1,2-dioctadec-11-enoylglycerol + H2O -> CMP + 2 H+ + 1,2-dioctadec-11-enoyl-sn-glycerol 3-phosphate  (cytosol)
   Genes: g.23117.CDS.3691 or g.23117.CDS.1184

82. Phosphatidylglycerol synthase (n-C18:1), EC 2.7.8.5
   CDP-1,2-dioctadec-11-enoylglycerol + Glycerol 3-phosphate -> CMP + H+ + Phosphatidylglycerophosphate (dioctadec-11-enoyl, n-C18:1)  (cytosol)
   Genes: g.23117.CDS.3535

83. phosphatidylglycerol phosphate phosphatase (n-C18:1), EC 3.1.3.27
   H2O + Phosphatidylglycerophosphate (dioctadec-11-enoyl, n-C18:1) -> Phosphatidylglycerol (dioctadec-11-enoyl, n-C18:1) + phosphate  (cytosol)
   Genes: g.23117.CDS.2412 or g.23117.CDS.3476

84. Phosphatidylserine syntase (n-C18:1), EC 2.7.8.8
   CDP-1,2-dioctadec-11-enoylglycerol + L-serine -> CMP + H+ + phosphatidylserine (dioctadec-11-enoyl, n-C18:1)  (cytosol)
   Genes: g.23117.CDS.4094

85. Phosphatidylserine decarboxylase (n-C18:1), EC 4.1.1.65
   H+ + phosphatidylserine (dioctadec-11-enoyl, n-C18:1) -> CO2 + phosphatidylethanolamine (dioctadec-11-enoyl, n-C18:1)  (cytosol)
   Genes: g.23117.CDS.75

86. Lysophospholipase L1 (2-acylglycerophosphotidate, n-C18:1), EC 3.1.1.5
   1-octadec-11-enoyl-sn-glycerol 3-phosphate + H2O -> Glycerol 3-phosphate + H+ + octadecenoate (n-C18:1)  (cytosol)
   Genes: g.23117.CDS.618

87. anteisopentadecanoyl-glycerol-3-phosphate O-acyltransferase, EC 2.3.1.15
   fa4coa,Anteiso-C15:0 CoA Anteisopentadecanoyl-CoA + Glycerol 3-phosphate + H+ -> 1-anteisopentadecanoyl-sn-glycerol 3-phosphate (12-methyl-tetradecanoyl, anteiso-C15) + CoA  (cytosol)
   Genes: g.23117.CDS.161 or (g.23117.CDS.2363 and g.23117.CDS.1491)

88. anteisopentadecanoyl-1-acylglycerol-3-phosphate O-acyltransferase, EC 2.3.1.51
   1-anteisopentadecanoyl-sn-glycerol 3-phosphate (12-methyl-tetradecanoyl, anteiso-C15) + fa4coa,Anteiso-C15:0 CoA Anteisopentadecanoyl-CoA -> CoA + H+ + 1,2-dianteisopentadecanoyl-sn-glycerol 3-phosphate (12-methyl-tetradecanoyl, anteiso-C15)  (cytosol)
   Genes: g.23117.CDS.1460

89. anteisopentadecanoyl-phosphatidate cytidylyltransferase, EC 2.7.7.41
   CTP + H+ + 1,2-dianteisopentadecanoyl-sn-glycerol 3-phosphate (12-methyl-tetradecanoyl, anteiso-C15) -> CDP-1,2-dianteisopentadecanoylglycerol (12-methyl-tetradecanoyl, anteiso-C15) + Diphosphate  (cytosol)
   Genes: g.23117.CDS.23

90. anteisopentadecanoyl-CDPdiacylglycerolsn-glycerol-3-phosphate 3-phosphatidyltransferase, EC 2.7.8.5
   CDP-1,2-dianteisopentadecanoylglycerol (12-methyl-tetradecanoyl, anteiso-C15) + Glycerol 3-phosphate -> CMP + H+ + Phosphatidylglycerophosphate (12-methyl-tetradecanoyl, anteiso-C15)  (cytosol)
   Genes: g.23117.CDS.3535

91. anteisopentadecanoyl-Phosphatidylglycerophosphate phosphohydrolase, EC 3.1.3.27
   H2O + Phosphatidylglycerophosphate (12-methyl-tetradecanoyl, anteiso-C15) -> Phosphatidylglycerol (12-methyl-tetradecanoyl, anteiso-C15) + phosphate  (cytosol)
   Genes: g.23117.CDS.2412 or g.23117.CDS.3476

92. anteisopentadecanoyl-CDPdiacylglycerol-serine O-phosphatidyltransferase, EC 2.7.8.8
   CDP-1,2-dianteisopentadecanoylglycerol (12-methyl-tetradecanoyl, anteiso-C15) + L-serine -> CMP + H+ + Phosphatidylserine (12-methyl-tetradecanoyl, anteiso-C15)  (cytosol)
   Genes: g.23117.CDS.4094

93. anteisopentadecanoyl-phosphatidylserine decarboxylase, EC 4.1.1.65
   H+ + Phosphatidylserine (12-methyl-tetradecanoyl, anteiso-C15) -> CO2 + Phosphatidylethanolamine (12-methyl-tetradecanoyl, anteiso-C15)  (cytosol)
   Genes: g.23117.CDS.75

94. anteisoheptadecanoyl-glycerol-3-phosphate O-acyltransferase, EC 2.3.1.15
   fa12coa,Anteiso-C17:0 CoA Anteisoheptadecanoyl-CoA + Glycerol 3-phosphate -> 1-anteisoheptadecanoyl-sn-glycerol 3-phosphate (14-methyl-hexadecanoyl, anteiso-C17) + CoA  (cytosol)
   Genes: g.23117.CDS.161 or (g.23117.CDS.1491 and g.23117.CDS.2363)

95. anteisoheptadecanoyl-1-acylglycerol-3-phosphate O-acyltransferase, EC 2.3.1.51
   1-anteisoheptadecanoyl-sn-glycerol 3-phosphate (14-methyl-hexadecanoyl, anteiso-C17) + fa12coa,Anteiso-C17:0 CoA Anteisoheptadecanoyl-CoA -> CoA + 1,2-dianteisoheptadecanoyl-sn-glycerol 3-phosphate (14-methyl-hexadecanoyl, anteiso-C17)  (cytosol)
   Genes: g.23117.CDS.1460

96. anteisoheptadecanoyl-phosphatidate cytidylyltransferase, EC 2.7.7.41
   CTP + H+ + 1,2-dianteisoheptadecanoyl-sn-glycerol 3-phosphate (14-methyl-hexadecanoyl, anteiso-C17) -> CDP-1,2-dianteisoheptadecanoylglycerol (14-methyl-hexadecanoyl, anteiso-C17) + Diphosphate  (cytosol)
   Genes: g.23117.CDS.23

97. anteisoheptadecanoyl-CDPdiacylglycerolsn-glycerol-3-phosphate 3-phosphatidyltransferase, EC 2.7.8.5
   CDP-1,2-dianteisoheptadecanoylglycerol (14-methyl-hexadecanoyl, anteiso-C17) + Glycerol 3-phosphate -> CMP + H+ + Phosphatidylglycerophosphate (14-methyl-hexadecanoyl, anteiso-C17)  (cytosol)
   Genes: g.23117.CDS.3535